# Starch and sucrose metabolism - Corynebacterium resistens
KEGG pathway crd00500
Organism: Corynebacterium resistens (Prokaryotes > Bacteria > Actinomycetota > Corynebacterium)
The steps and any description are KEGG's general ones. This genome's genes are matched to them by orthology.
Class: Metabolism > Carbohydrate metabolism

Trehalose biosynthesis, D-glucose-1P => trehalose (module M00565, partly present):
Step 1: D-Glucose 1-phosphate => ADP-glucose. ATP + D-Glucose 1-phosphate <=> Diphosphate + ADP-glucose (R00948, EC 2.7.7.27). Catalysed by glucose-1-phosphate adenylyltransferase: glgC (CRES_1458).
Step 2: ADP-glucose => Amylose. Reaction R02421. No gene is listed for this step.
Step 3: Amylose <=> Starch (R02110, EC 2.4.1.18). Catalysed by 1,4-alpha-glucan branching enzyme: glgB (CRES_1408).
Step 4: Starch => Maltodextrin. Starch + n H2O <=> (n+1) Maltodextrin (R11261, EC 3.2.1.68). Catalysed by isoamylase: glgX (CRES_0824).
Step 5: Maltodextrin <=> 1-alpha-D-[(1->4)-alpha-D-Glucosyl](n-1)-alpha-D-glucopyranoside (R01824, EC 5.4.99.15). Catalysed by (1->4)-alpha-D-glucan 1-alpha-D-glucosylmutase: treY (CRES_0821).
Step 6: 1-alpha-D-[(1->4)-alpha-D-Glucosyl](n-1)-alpha-D-glucopyranoside => alpha,alpha-Trehalose. 1-alpha-D-[(1->4)-alpha-D-Glucosyl](n-1)-alpha-D-glucopyranoside + H2O <=> alpha,alpha-Trehalose + Maltodextrin (R11256, EC 3.2.1.141). Catalysed by maltooligosyltrehalose trehalohydrolase: treZ (CRES_0816).

Further reactions:
  D-Glucose 1-phosphate => UDP-glucose. UTP + D-Glucose 1-phosphate <=> Diphosphate + UDP-glucose (R00289, EC 2.7.7.9). Catalysed by UTP--glucose-1-phosphate uridylyltransferase: galU (CRES_1659).
  Starch => D-Glucose 1-phosphate. Starch + Orthophosphate <=> Amylose + D-Glucose 1-phosphate (R02111, EC 2.4.1.1). Catalysed by 4-alpha-glucanotransferase: malQ (CRES_0673).
  D-Glucose 1-phosphate <=> D-Glucose 6-phosphate (R08639, EC 5.4.2.2). Catalysed by phosphoglucomutase: pgm (CRES_0394).
  D-Glucose => D-Glucose 6-phosphate. ATP + D-Glucose <=> ADP + D-Glucose 6-phosphate (R00299, EC 2.7.1.2). Catalysed by glucokinase: glk (CRES_0770).
  D-Glucose 6-phosphate <=> D-Fructose 6-phosphate (R00771, EC 5.3.1.9). Catalysed by glucose-6-phosphate isomerase: pgi (CRES_0367).
  UDP-glucose + D-Glucose 6-phosphate => alpha,alpha'-Trehalose 6-phosphate. UDP-glucose + alpha-D-Glucose 6-phosphate <=> UDP + alpha,alpha'-Trehalose 6-phosphate (R02737, EC 2.4.1.15). Catalysed by trehalose 6-phosphate synthase: otsA (CRES_0242).
  alpha,alpha'-Trehalose 6-phosphate => alpha,alpha-Trehalose. alpha,alpha'-Trehalose 6-phosphate + H2O <=> alpha,alpha-Trehalose + Orthophosphate (R02778, EC 3.1.3.12). Catalysed by trehalose 6-phosphate phosphatase: otsB (CRES_0240).
  alpha,alpha-Trehalose => alpha,alpha'-Trehalose 6-phosphate. alpha,alpha-Trehalose + Protein N(pi)-phospho-L-histidine <=> alpha,alpha'-Trehalose 6-phosphate + Protein histidine (R02780, EC 2.7.1.201). Catalysed by sugar PTS system EIIA component: CRES_0298.
  D-Glucose 1-phosphate + ADP-glucose => alpha-Maltose 1-phosphate. ADP-glucose + D-Glucose 1-phosphate <=> ADP + alpha-Maltose 1-phosphate (R11530, EC 2.4.1.342). Catalysed by alpha-maltose-1-phosphate synthase: glgA (CRES_1459).
  alpha-Maltose 1-phosphate => Amylose. alpha-Maltose 1-phosphate + Amylose(n) <=> Orthophosphate + Amylose(n+2) (R09994, EC 2.4.99.16). Catalysed by starch synthase (maltosyl-transferring): glgE (CRES_1407).
  Cellobiose => D-Glucose. Cellobiose + H2O <=> 2 D-Glucose (R00306, EC 3.2.1.21). Catalysed by beta-glucosidase: CRES_2086.
  Cellodextrin => Cellobiose + D-Glucose. Cellodextrin + (n-2) H2O <=> (n-2) D-Glucose + Cellobiose (R02887, EC 3.2.1.21). Catalysed by beta-glucosidase: CRES_2086.
  Maltose => Maltose 6'-phosphate. Protein N(pi)-phospho-L-histidine + Maltose <=> Protein histidine + Maltose 6'-phosphate (R04111, EC 2.7.1.208). Catalysed by sugar PTS system EIIA component: CRES_0298.
  Maltose => D-Glucose + Amylose. Amylose + n D-Glucose <=> n Maltose (R05196, EC 2.4.1.25). Catalysed by 4-alpha-glucanotransferase: malQ.
  Sucrose => D-Glucose + D-Fructose. Sucrose + H2O <=> D-Fructose + D-Glucose (R00801, EC 3.2.1.26). Catalysed by beta-fructofuranosidase: scrB (CRES_1460).
  Sucrose 6-phosphate => D-Fructose + D-Glucose 6-phosphate. Sucrose 6-phosphate + H2O <=> D-Fructose + D-Glucose 6-phosphate (R03921, EC 3.2.1.26). Catalysed by beta-fructofuranosidase: scrB.
  beta-D-Glucoside => D-Glucose. beta-D-Glucoside + H2O <=> D-Glucose + ROH (R03527, EC 3.2.1.21). Catalysed by beta-glucosidase: CRES_2086.
